Pathway: Glycosphingolipid biosynthesis - globo and isoglobo series - Puma concolor (puma)
KEGG pathway pcoo00603
Organism: Puma concolor (puma) (Eukaryotes > Animals > Mammals > Carnivora)
Projected from a reference pathway through KEGG orthologs, so not all of it need apply to this organism.
Class: Metabolism > Glycan biosynthesis and metabolism

Glycosphingolipid biosynthesis, globo-series, LacCer => Gb4Cer (module M00068, complete in this genome)
Step 1: Lactosylceramide => Globotriaosylceramide. UDP-D-galactose + Lactosylceramide <=> UDP + Globotriaosylceramide (R05960, EC 2.4.1.228). Catalysed by lactosylceramide 4-alpha-galactosyltransferase: A4GALT (112863679).
Step 2: Globotriaosylceramide => Globoside. UDP-N-acetyl-D-galactosamine + Globotriaosylceramide <=> UDP + Globoside (R05962, EC 2.4.1.79). Catalysed by galactosylgalactosylglucosylceramide beta-D-acetylgalactosaminyltransferase: B3GALNT1 (112849744).

Further reactions
  Lactosylceramide => iGb3-Cer. UDP-D-galactose + Lactosylceramide <=> UDP + iGb3-Cer (R11320, EC 2.4.1.87). Catalysed by alpha-1,3-galactosyltransferase 2: A3GALT2 (112862931).
  iGb3-Cer => iGb4-Cer. UDP-N-acetyl-D-galactosamine + iGb3-Cer <=> UDP + iGb4-Cer (R11321, EC 2.4.1.79). Catalysed by galactosylgalactosylglucosylceramide beta-D-acetylgalactosaminyltransferase: B3GALNT1.
  iGb4-Cer => (Gal)2 (GalNAc)2 (Glc)1 (Cer)1. UDP-N-acetyl-D-galactosamine + iGb4-Cer <=> UDP + G02977 (R11322, EC 2.4.1.88). Catalysed by globoside alpha-N-acetylgalactosaminyltransferase: GBGT1 (112872266).
  Globotriaosylceramide => Lactosylceramide. H2O + Globotriaosylceramide <=> D-Galactose + Lactosylceramide (R05961, EC 3.2.1.22). Catalysed by alpha-galactosidase: GLA (112870874).
  Globoside => Globotriaosylceramide. H2O + Globoside <=> N-Acetyl-D-galactosamine + Globotriaosylceramide (R05963, EC 3.2.1.52). Catalysed by hexosaminidase: HEXA (112855074), HEXB (112861024).
  Globoside => Galactosylgloboside. UDP-D-galactose + Globoside <=> UDP + Galactosylgloboside (R05964, EC 2.4.1.-). Catalysed by beta-1,3-galactosyltransferase 5: B3GALT5 (112850147).
  (Gal)4 (GalNAc)1 (Glc)1 (GlcNAc)1 (Cer)1 => (Gal)4 (GalNAc)1 (Glc)1 (GlcNAc)1 (LFuc)1 (Cer)1. GDP-L-fucose + G00103 <=> GDP + G00104 (R05904, EC 2.4.1.152). Catalysed by 4-galactosyl-N-acetylglucosaminide 3-alpha-L-fucosyltransferase: FUT9 (112862315).
  Galactosylgloboside => Monosialylgalactosylgloboside. CMP-N-acetylneuraminate + Galactosylgloboside <=> CMP + Monosialylgalactosylgloboside (R05967, EC 2.4.3.2). Catalysed by beta-galactoside alpha-2,3-sialyltransferase (sialyltransferase 4A): ST3GAL1 (112859725); beta-galactoside alpha-2,3-sialyltransferase (sialyltransferase 4B): ST3GAL2 (112857409).
  Monosialylgalactosylgloboside => V3(NeuAc)2-Gb5Cer. Monosialylgalactosylgloboside + CMP-N-acetylneuraminate <=> V3(NeuAc)2-Gb5Cer + CMP (R13175, EC 2.4.3.8). Catalysed by alpha-N-acetylneuraminate alpha-2,8-sialyltransferase (sialyltransferase 8A): ST8SIA1 (112867675).
  Galactosylgloboside => Globo-H. GDP-L-fucose + Galactosylgloboside <=> GDP + Globo-H (R05968, EC 2.4.1.69). Catalysed by galactoside 2-L-fucosyltransferase 1/2: FUT1 (112851000).
  Globo-H => Globo-A. Globo-H + UDP-N-acetyl-D-galactosamine <=> Globo-A + UDP (R13171, EC 2.4.1.40). Catalysed by histo-blood group ABO system transferase: 112864870.
  Globo-H => Globo-B. Globo-H + UDP-D-galactose <=> Globo-B + UDP (R13172, EC 2.4.1.37). Catalysed by histo-blood group ABO system transferase: 112864870.
  Globoside => Forssman antigen. UDP-N-acetyl-D-galactosamine + Globoside <=> UDP + Forssman antigen (R05965, EC 2.4.1.88). Catalysed by globoside alpha-N-acetylgalactosaminyltransferase: GBGT1.
  Forssman antigen => Globoside. H2O + Forssman antigen <=> N-Acetyl-D-galactosamine + Globoside (R05966, EC 3.2.1.49). Catalysed by alpha-N-acetylgalactosaminidase: NAGA (112863480).
  Globoside => IV4-alpha-Gal-Gb4Cer. UDP-D-galactose + Globoside <=> UDP + IV4-alpha-Gal-Gb4Cer (R11376, EC 2.4.1.228). Catalysed by lactosylceramide 4-alpha-galactosyltransferase: A4GALT.
  IV4-alpha-Gal-Gb4Cer => NORint. UDP-N-acetyl-D-galactosamine + IV4-alpha-Gal-Gb4Cer <=> UDP + NORint (R11379, EC 2.4.1.79). Catalysed by galactosylgalactosylglucosylceramide beta-D-acetylgalactosaminyltransferase: B3GALNT1.
  NORint => NOR2 antigen. UDP-D-galactose + NORint <=> UDP + NOR2 antigen (R11377, EC 2.4.1.228). Catalysed by lactosylceramide 4-alpha-galactosyltransferase: A4GALT.

Modules complete in this genome
  Glycosphingolipid biosynthesis, globo-series, LacCer => Gb4Cer (M00068)
